Fatty acid oxidation in Enterococcus faecalis ERR2221228
Subsystem of AGORA2 Enterococcus faecalis ERR2221228, a genome-scale metabolic model of Enterococcus faecalis ERR2221228, version 2.01. It holds 3 reactions and 5 genes.

1. Acetyl Coenzyme A Carboxylase, EC 6.4.1.2
   Acetyl-CoA + ATP + Bicarbonate → ADP + H+ + Malonyl-CoA + phosphate  (cytosol)
   Genes: ERR2221228.contigs.RAST.CDS.2244

2. Malonyl Coenzyme A-Acp Transacylase, EC 2.3.1.85
   acyl carrier protein + Malonyl-CoA ⇌ CoA + Malonyl-[acyl-carrier protein]  (cytosol)
   Genes: ERR2221228.contigs.RAST.CDS.289

3. Acetyl Coenzyme A Acp Transacylase, EC 2.3.1.38
   acyl carrier protein + Acetyl-CoA ⇌ Acetyl-ACP + CoA  (cytosol)
   Genes: (ERR2221228.contigs.RAST.CDS.291 or ERR2221228.contigs.RAST.CDS.1750) and ERR2221228.contigs.RAST.CDS.286

Genes: ERR2221228.contigs.RAST.CDS.2244, ERR2221228.contigs.RAST.CDS.291, ERR2221228.contigs.RAST.CDS.1750, ERR2221228.contigs.RAST.CDS.286, ERR2221228.contigs.RAST.CDS.289